A KEGG organism pathway
Organism: Photobacterium sp. CCB-ST2H9 (Prokaryotes > Bacteria > other Gammaproteobacteria > Photobacterium)
Genes are placed on KEGG's reference pathway by orthology. The organism may not use every step.
Only part of this genome's gene assignments is listed here.

Reaction sequence 1 (genes listed for only part of it)
(1) D-Glucose 1-phosphate => dTDP-glucose. dTTP + D-Glucose 1-phosphate <=> Diphosphate + dTDP-glucose (R02328, EC 2.7.7.24). Catalysed by glucose-1-phosphate thymidylyltransferase: rfbA (L4174_012110).
(2) dTDP-glucose => dTDP-4-oxo-6-deoxy-D-glucose. dTDP-glucose <=> dTDP-4-oxo-6-deoxy-D-glucose + H2O (R06513, EC 4.2.1.46). Catalysed by dTDP-glucose 4,6-dehydratase: rfbB (L4174_012115).
(3) dTDP-4-oxo-6-deoxy-D-glucose => dTDP-4-dehydro-beta-L-rhamnose. Reaction R06514.
(4) dTDP-4-dehydro-beta-L-rhamnose => dTDP-L-rhamnose. Reaction R02777.

Name of this pathway: Polyketide sugar unit biosynthesis - Photobacterium sp. CCB-ST2H9
KEGG pathway phot00523
Class: Metabolism > Metabolism of terpenoids and polyketides
